One subsystem of Hypericibacter-adhaerens (paromita98/RECONSTRUCTION-OF-GENOME-SCALE-METABOLIC-MODEL), a genome-scale metabolic model of Hypericibacter adhaerens: 4 reactions and 16 genes.

reaction | equation | compartment | EC | gene rule | PMID
ATP phosphohydrolase (protein-secreting) | H2O + ATP -> Phosphate + H+ + ADP | cytosol | 7.1.2.2, 3.6.3.14 | NZ_CP042582_1_5217949_5216423 or NZ_CP042582_1_1174458_1175528 or NZ_CP042582_1_1185364_1184279 or NZ_CP042582_1_1493488_1494483 or NZ_CP042582_1_2163517_2164590 or NZ_CP042582_1_2177406_2176384 or NZ_CP042582_1_2292031_2292870 or NZ_CP042582_1_2459916_2458855 or NZ_CP042582_1_2898009_2897002 or NZ_CP042582_1_3239736_3238672 or NZ_CP042582_1_3393399_3392464 or NZ_CP042582_1_3405335_3406087 or NZ_CP042582_1_4635718_4634663 or NZ_CP042582_1_4856798_4857874 or NZ_CP042582_1_5208186_5207281 or NZ_CP042582_1_5802232_5801198 | -
UDP-N-acetyl-D-glucosamine 2-epimerase | H2O + UDP-N-acetylglucosamine -> UDP + N-Acetyl-D-mannosamine | cytosol | 5.1.3.14 | - | -
UDP-N-acetyl-D-glucosamine 2-epimerase | UDP-N-acetylglucosamine <-> UDP-N-acetyl-D-mannosamine | cytosol | 5.1.3.14 | - | -
N-acetyl-D-mannosamine N-acetylmannosaminohydrolase | H2O + UDP-N-acetyl-D-mannosamine -> UDP + N-Acetyl-D-mannosamine | cytosol | 5.1.3.14 | - | -

Subsystem: poly(ribitol phosphate) wall teichoic acid biosynthesis II (S. aureus)